One subsystem of AGORA2 Lactobacillus rhamnosus ERR2221226, a genome-scale metabolic model of Lactobacillus rhamnosus ERR2221226, version 2.01: 172 reactions and 114 genes.
Reactions are grouped by the subsystem they have in other AGORA2 strains.

1. Demand for ATP, Cytosolic
   ATP + Water => ADP + proton + hydrogenphosphate  (cytoplasm)
   MetaNetX MNXR892

2. DNA replication
   => DNA replication  (cytoplasm)
   Genes: ERR2221226.contigs.RAST.CDS.2807 and ERR2221226.contigs.RAST.CDS.2067 and unknown gene and ERR2221226.contigs.RAST.CDS.2799 and ERR2221226.contigs.RAST.CDS.2208 and (ERR2221226.contigs.RAST.CDS.2216 or ERR2221226.contigs.RAST.CDS.1146 or ERR2221226.contigs.RAST.CDS.2214 or ERR2221226.contigs.RAST.CDS.2209) and ERR2221226.contigs.RAST.CDS.443 and ERR2221226.contigs.RAST.CDS.2088 and ERR2221226.contigs.RAST.CDS.2203 and unknown gene and ERR2221226.contigs.RAST.CDS.2848 and ERR2221226.contigs.RAST.CDS.891 and ERR2221226.contigs.RAST.CDS.1989 and ERR2221226.contigs.RAST.CDS.2817 and ERR2221226.contigs.RAST.CDS.2207 and ERR2221226.contigs.RAST.CDS.2839 and ERR2221226.contigs.RAST.CDS.2806 and ERR2221226.contigs.RAST.CDS.2942 and ERR2221226.contigs.RAST.CDS.2847 and ERR2221226.contigs.RAST.CDS.2764 and ERR2221226.contigs.RAST.CDS.890 and ERR2221226.contigs.RAST.CDS.2202 and ERR2221226.contigs.RAST.CDS.449

3. Protein biosynthesis
   => Protein biosynthesis  (cytoplasm)
   Genes: ERR2221226.contigs.RAST.CDS.475 and ERR2221226.contigs.RAST.CDS.2182 and ERR2221226.contigs.RAST.CDS.2550 and ERR2221226.contigs.RAST.CDS.2766 and ERR2221226.contigs.RAST.CDS.1999 and ERR2221226.contigs.RAST.CDS.481 and ERR2221226.contigs.RAST.CDS.486 and ERR2221226.contigs.RAST.CDS.68 and ERR2221226.contigs.RAST.CDS.494 and ERR2221226.contigs.RAST.CDS.637 and ERR2221226.contigs.RAST.CDS.471 and ERR2221226.contigs.RAST.CDS.508 and ERR2221226.contigs.RAST.CDS.2023 and ERR2221226.contigs.RAST.CDS.2447 and ERR2221226.contigs.RAST.CDS.2099 and ERR2221226.contigs.RAST.CDS.473 and ERR2221226.contigs.RAST.CDS.886 and ERR2221226.contigs.RAST.CDS.2217 and ERR2221226.contigs.RAST.CDS.2048 and ERR2221226.contigs.RAST.CDS.480 and ERR2221226.contigs.RAST.CDS.2176 and ERR2221226.contigs.RAST.CDS.470 and ERR2221226.contigs.RAST.CDS.1398 and ERR2221226.contigs.RAST.CDS.2544 and ERR2221226.contigs.RAST.CDS.2765 and ERR2221226.contigs.RAST.CDS.479 and ERR2221226.contigs.RAST.CDS.474 and ERR2221226.contigs.RAST.CDS.469 and ERR2221226.contigs.RAST.CDS.157 and ERR2221226.contigs.RAST.CDS.2943 and ERR2221226.contigs.RAST.CDS.2095 and ERR2221226.contigs.RAST.CDS.483 and ERR2221226.contigs.RAST.CDS.90 and ERR2221226.contigs.RAST.CDS.641 and ERR2221226.contigs.RAST.CDS.2920 and ERR2221226.contigs.RAST.CDS.476 and ERR2221226.contigs.RAST.CDS.888 and ERR2221226.contigs.RAST.CDS.2683 and ERR2221226.contigs.RAST.CDS.467 and ERR2221226.contigs.RAST.CDS.1998 and ERR2221226.contigs.RAST.CDS.468 and ERR2221226.contigs.RAST.CDS.459 and ERR2221226.contigs.RAST.CDS.2022 and ERR2221226.contigs.RAST.CDS.477 and ERR2221226.contigs.RAST.CDS.2068 and ERR2221226.contigs.RAST.CDS.119 and ERR2221226.contigs.RAST.CDS.2471 and ERR2221226.contigs.RAST.CDS.2050 and unknown gene and ERR2221226.contigs.RAST.CDS.478 and ERR2221226.contigs.RAST.CDS.1089 and ERR2221226.contigs.RAST.CDS.2215 and ERR2221226.contigs.RAST.CDS.484 and ERR2221226.contigs.RAST.CDS.2110 and ERR2221226.contigs.RAST.CDS.2944 and ERR2221226.contigs.RAST.CDS.482 and ERR2221226.contigs.RAST.CDS.887 and ERR2221226.contigs.RAST.CDS.2721 and ERR2221226.contigs.RAST.CDS.2514 and ERR2221226.contigs.RAST.CDS.2326 and ERR2221226.contigs.RAST.CDS.2177 and ERR2221226.contigs.RAST.CDS.472 and ERR2221226.contigs.RAST.CDS.491 and ERR2221226.contigs.RAST.CDS.485 and (ERR2221226.contigs.RAST.CDS.1525 or ERR2221226.contigs.RAST.CDS.78) and ERR2221226.contigs.RAST.CDS.2793 and ERR2221226.contigs.RAST.CDS.2201 and ERR2221226.contigs.RAST.CDS.1539 and ERR2221226.contigs.RAST.CDS.2690 and ERR2221226.contigs.RAST.CDS.490 and ERR2221226.contigs.RAST.CDS.69 and (ERR2221226.contigs.RAST.CDS.1066 or ERR2221226.contigs.RAST.CDS.536) and ERR2221226.contigs.RAST.CDS.460 and ERR2221226.contigs.RAST.CDS.2075 and ERR2221226.contigs.RAST.CDS.1990 and ERR2221226.contigs.RAST.CDS.507 and ERR2221226.contigs.RAST.CDS.492

4. RNA transcription
   => RNA transcription  (cytoplasm)
   Genes: ERR2221226.contigs.RAST.CDS.493 and ERR2221226.contigs.RAST.CDS.2941 and ERR2221226.contigs.RAST.CDS.743 and ERR2221226.contigs.RAST.CDS.744 and ERR2221226.contigs.RAST.CDS.2121 and unknown gene and (ERR2221226.contigs.RAST.CDS.1521 or ERR2221226.contigs.RAST.CDS.1332) and ERR2221226.contigs.RAST.CDS.2098 and ERR2221226.contigs.RAST.CDS.2820 and unknown gene and ERR2221226.contigs.RAST.CDS.1333 and ERR2221226.contigs.RAST.CDS.2197 and ERR2221226.contigs.RAST.CDS.2087

Boundary reactions, cytoplasm, leaves the system: 4-Hydroxy-benzyl alcohol; 5-deoxyribose; 5-Methylthio-D-ribose; glycolaldehyde; Hydroquinone; L-homocysteine.

Boundary reactions, cytoplasm, both ways: 4,5-dihydroxy-2,3-pentanedione; Produced biomass; Peptidoglycan polymer (n-1 subunits).

Boundary reactions, extracellular, both ways: meso-2,6-Diaminoheptanedioate; 2-Demethylmenaquinone 8; 4-Aminobutanoate; 4-Aminobenzoate; 5-Methyltetrahydrofolate; L-cysteate(1-); Acetate; Acetaldehyde; N-acetyl-D-glucosamine; (R)-Acetoin; Adenine; Adenosylcobalamin; D-alanine; L-alanine; L-alanyl-L-aspartate; L-alanyl-L-glutamine; L-alanyl-L-glutamate; L-alanylglycine; L-alanyl-L-histidine; L-alanyl-L-leucine; L-alanyl-L-threonine; Allantoin; L-arabinose; Arbutin; L-arginine; Arsenobetaine; L-asparagine; L-aspartate; R R 2 3 Butanediol; Biotin; butanesulfonate; benzoate; Benzamide; calcium(2+); Cadmium; cellobiose; L-cysteinylglycine; Choline; Choline sulfate; Citrate; Chloride; Carbon dioxide; Co2+; L-Carnitine; cytosine; crotonobetaine; Cu2+; L-cysteine; Dextrin; 2-deoxy-D-ribose; ethanesulfonate; Ethanol; Fe2+; Fe3+; Folate; Formate; D-Fructose; galactitol; D-Glucosamine; gamma-butyrobetaine; D-glucose; D-gluconate; L-glutamine; L-glutamate; Glycine; Glycyl-L-asparagine; Glycyl-L-aspartate; glycine betaine; Glycerol; Glycerol 3-phosphate; Gly-Cys; Glycyl-L-glutamine; Glycyl-L-glutamate; Glycylleucine; Glycyl-L-methionine; Glycylphenylalanine; Glycylproline; Glycyl-L-tyrosine; Guanine; proton; Water; Hydrogen sulfide; hexanesulfonate; Hg2+; L-histidine; L-isoleucine; myo-inositol; Chicory inulin; Isethionic acid; potassium; Kestose (2 fru, 1 glc inulin-type fructo-oligosaccharide); Kestopentaose (4 fru, 1 glc inulin-type fructo-oligosaccharide); Kestotetraose (3 fru, 1 glc inulin-type fructo-oligosaccharide); D-lactate; L-lactate; Lactose; L-leucine; L-lysine; Maltose; Maltohexaose; maltotriose; D-Mannose; mannotriose (beta-1,4); Melibiose; D-Methionine; L-methionine; L-methionyl-L-alanine; L-methionine-R-sulfoxide; L-Methionine Sulfoxide; magnesium; Mn2+; D-Mannitol; 3-(n-Morpholino)Propanesulfonic Acid; Menaquinone 7; Menaquinone 8; methanesulfonate; Sodium; Nicotinate; Nicotinamide; Ammonium; Nitrate; O2; octadecanoate (n-C18:0); Lead; L-phenylalanine; Protoheme; hydrogenphosphate; (R)-Pantothenate; L-proline; Putrescine; Pyridoxine; Ubiquinone-8; D-ribose; Riboflavin; Salicin; D-glucitol; D-serine; L-serine; sulfate; Spermidine; Stachyose; Succinate; Sucrose; sulfoacetate; D-tagatose; Taurine; 5,6,7,8-Tetrahydrofolate; Thiamin; L-threonine; Trehalose.

Boundary reactions, extracellular, both ways: L-tryptophan; Tyramine; L-tyrosine; uracil; Urea; L-valine; Xanthine; aldehydo-D-xylose; Zinc.

Genes: ERR2221226.contigs.RAST.CDS.2807, ERR2221226.contigs.RAST.CDS.2067, ERR2221226.contigs.RAST.CDS.2799, ERR2221226.contigs.RAST.CDS.2208, ERR2221226.contigs.RAST.CDS.2216, ERR2221226.contigs.RAST.CDS.1146, ERR2221226.contigs.RAST.CDS.2214, ERR2221226.contigs.RAST.CDS.2209, ERR2221226.contigs.RAST.CDS.443, ERR2221226.contigs.RAST.CDS.2088, ERR2221226.contigs.RAST.CDS.2203, ERR2221226.contigs.RAST.CDS.2848, ERR2221226.contigs.RAST.CDS.891, ERR2221226.contigs.RAST.CDS.1989, ERR2221226.contigs.RAST.CDS.2817, ERR2221226.contigs.RAST.CDS.2207, ERR2221226.contigs.RAST.CDS.2839, ERR2221226.contigs.RAST.CDS.2806, ERR2221226.contigs.RAST.CDS.2942, ERR2221226.contigs.RAST.CDS.2847, ERR2221226.contigs.RAST.CDS.2764, ERR2221226.contigs.RAST.CDS.890, ERR2221226.contigs.RAST.CDS.2202, ERR2221226.contigs.RAST.CDS.449, ERR2221226.contigs.RAST.CDS.475, ERR2221226.contigs.RAST.CDS.2182, ERR2221226.contigs.RAST.CDS.2550, ERR2221226.contigs.RAST.CDS.2766, ERR2221226.contigs.RAST.CDS.1999, ERR2221226.contigs.RAST.CDS.481, ERR2221226.contigs.RAST.CDS.486, ERR2221226.contigs.RAST.CDS.68, ERR2221226.contigs.RAST.CDS.494, ERR2221226.contigs.RAST.CDS.637, ERR2221226.contigs.RAST.CDS.471, ERR2221226.contigs.RAST.CDS.508, ERR2221226.contigs.RAST.CDS.2023, ERR2221226.contigs.RAST.CDS.2447, ERR2221226.contigs.RAST.CDS.2099, ERR2221226.contigs.RAST.CDS.473, ERR2221226.contigs.RAST.CDS.886, ERR2221226.contigs.RAST.CDS.2217, ERR2221226.contigs.RAST.CDS.2048, ERR2221226.contigs.RAST.CDS.480, ERR2221226.contigs.RAST.CDS.2176, ERR2221226.contigs.RAST.CDS.470, ERR2221226.contigs.RAST.CDS.1398, ERR2221226.contigs.RAST.CDS.2544, ERR2221226.contigs.RAST.CDS.2765, ERR2221226.contigs.RAST.CDS.479, ERR2221226.contigs.RAST.CDS.474, ERR2221226.contigs.RAST.CDS.469, ERR2221226.contigs.RAST.CDS.157, ERR2221226.contigs.RAST.CDS.2943, ERR2221226.contigs.RAST.CDS.2095, ERR2221226.contigs.RAST.CDS.483, ERR2221226.contigs.RAST.CDS.90, ERR2221226.contigs.RAST.CDS.641, ERR2221226.contigs.RAST.CDS.2920, ERR2221226.contigs.RAST.CDS.476, ERR2221226.contigs.RAST.CDS.888, ERR2221226.contigs.RAST.CDS.2683, ERR2221226.contigs.RAST.CDS.467, ERR2221226.contigs.RAST.CDS.1998, ERR2221226.contigs.RAST.CDS.468, ERR2221226.contigs.RAST.CDS.459, ERR2221226.contigs.RAST.CDS.2022, ERR2221226.contigs.RAST.CDS.477, ERR2221226.contigs.RAST.CDS.2068, ERR2221226.contigs.RAST.CDS.119, ERR2221226.contigs.RAST.CDS.2471, ERR2221226.contigs.RAST.CDS.2050, ERR2221226.contigs.RAST.CDS.478, ERR2221226.contigs.RAST.CDS.1089, ERR2221226.contigs.RAST.CDS.2215, ERR2221226.contigs.RAST.CDS.484, ERR2221226.contigs.RAST.CDS.2110, ERR2221226.contigs.RAST.CDS.2944, ERR2221226.contigs.RAST.CDS.482, ERR2221226.contigs.RAST.CDS.887, ERR2221226.contigs.RAST.CDS.2721, ERR2221226.contigs.RAST.CDS.2514, ERR2221226.contigs.RAST.CDS.2326, ERR2221226.contigs.RAST.CDS.2177, ERR2221226.contigs.RAST.CDS.472, ERR2221226.contigs.RAST.CDS.491, ERR2221226.contigs.RAST.CDS.485, ERR2221226.contigs.RAST.CDS.1525, ERR2221226.contigs.RAST.CDS.78, ERR2221226.contigs.RAST.CDS.2793, ERR2221226.contigs.RAST.CDS.2201, ERR2221226.contigs.RAST.CDS.1539, ERR2221226.contigs.RAST.CDS.2690, ERR2221226.contigs.RAST.CDS.490, ERR2221226.contigs.RAST.CDS.69, ERR2221226.contigs.RAST.CDS.1066, ERR2221226.contigs.RAST.CDS.536, ERR2221226.contigs.RAST.CDS.460, ERR2221226.contigs.RAST.CDS.2075, ERR2221226.contigs.RAST.CDS.1990, ERR2221226.contigs.RAST.CDS.507, ERR2221226.contigs.RAST.CDS.492, ERR2221226.contigs.RAST.CDS.493, ERR2221226.contigs.RAST.CDS.2941, ERR2221226.contigs.RAST.CDS.743, ERR2221226.contigs.RAST.CDS.744, ERR2221226.contigs.RAST.CDS.2121, ERR2221226.contigs.RAST.CDS.1521, ERR2221226.contigs.RAST.CDS.1332, ERR2221226.contigs.RAST.CDS.2098, ERR2221226.contigs.RAST.CDS.2820, ERR2221226.contigs.RAST.CDS.1333, ERR2221226.contigs.RAST.CDS.2197, ERR2221226.contigs.RAST.CDS.2087

Subsystem: Exchange/demand reaction